# Phenylalanine, tyrosine and tryptophan biosynthesis - Alloalcanivorax dieselolei
KEGG pathway adi00400
Organism: Alloalcanivorax dieselolei (Prokaryotes > Bacteria > other Gammaproteobacteria > Alloalcanivorax)
The steps and any description are KEGG's general ones. This genome's genes are matched to them by orthology.
Class: Metabolism > Amino acid metabolism

Shikimate pathway, phosphoenolpyruvate + erythrose-4P => chorismate (module M00022, complete in this genome):
1) Phosphoenolpyruvate + D-Erythrose 4-phosphate => 2-Dehydro-3-deoxy-D-arabino-heptonate 7-phosphate. Phosphoenolpyruvate + D-Erythrose 4-phosphate + H2O <=> 2-Dehydro-3-deoxy-D-arabino-heptonate 7-phosphate + Orthophosphate (R01826, EC 2.5.1.54). Catalysed by 3-deoxy-7-phosphoheptulonate synthase: aroF-1 (B5T_02712), aroF (B5T_03074).
2) 2-Dehydro-3-deoxy-D-arabino-heptonate 7-phosphate => 3-Dehydroquinate. 2-Dehydro-3-deoxy-D-arabino-heptonate 7-phosphate <=> 3-Dehydroquinate + Orthophosphate (R03083, EC 4.2.3.4). Catalysed by 3-dehydroquinate synthase: aroB (B5T_03968).
3) 3-Dehydroquinate <=> 3-Dehydroshikimate. 3-Dehydroquinate <=> 3-Dehydroshikimate + H2O (R03084, EC 4.2.1.10). Catalysed by 3-dehydroquinate dehydratase II: B5T_01018.
4) 3-Dehydroshikimate <=> Shikimate. Shikimate + NADP+ <=> 3-Dehydroshikimate + NADPH + H+ (R02413, EC 1.1.1.25). Catalysed by shikimate dehydrogenase: aroE (B5T_00123).
5) Shikimate => Shikimate 3-phosphate. ATP + Shikimate <=> ADP + Shikimate 3-phosphate (R02412, EC 2.7.1.71). Catalysed by shikimate kinase: aroK (B5T_03969).
6) Shikimate 3-phosphate <=> 5-O-(1-Carboxyvinyl)-3-phosphoshikimate. Phosphoenolpyruvate + Shikimate 3-phosphate <=> Orthophosphate + 5-O-(1-Carboxyvinyl)-3-phosphoshikimate (R03460, EC 2.5.1.19). Catalysed by cyclohexadieny/prephenate dehydrogenase / 3-phosphoshikimate 1-carboxyvinyltransferase: tyrA (B5T_02976).
7) 5-O-(1-Carboxyvinyl)-3-phosphoshikimate => Chorismate. 5-O-(1-Carboxyvinyl)-3-phosphoshikimate <=> Chorismate + Orthophosphate (R01714, EC 4.2.3.5). Catalysed by chorismate synthase: aroC (B5T_02645).

Tryptophan biosynthesis, chorismate => tryptophan (module M00023, complete in this genome):
1) Chorismate => Anthranilate. Chorismate + Ammonia <=> Anthranilate + Pyruvate + H2O (R00985, EC 4.1.3.27). Catalysed by anthranilate synthase component I: trpE (B5T_00997); anthranilate synthase component II: trpG (B5T_00998). Alternatively: Chorismate + L-Glutamine <=> Anthranilate + Pyruvate + L-Glutamate (R00986, EC 4.1.3.27). Catalysed by anthranilate synthase component I: trpE; anthranilate synthase component II: trpG.
2) Anthranilate <=> N-(5-Phospho-D-ribosyl)anthranilate. N-(5-Phospho-D-ribosyl)anthranilate + Diphosphate <=> Anthranilate + 5-Phospho-alpha-D-ribose 1-diphosphate (R01073, EC 2.4.2.18). Catalysed by anthranilate phosphoribosyltransferase: trpD (B5T_00999).
3) N-(5-Phospho-D-ribosyl)anthranilate <=> 1-(2-Carboxyphenylamino)-1-deoxy-D-ribulose 5-phosphate (R03509, EC 5.3.1.24). Catalysed by phosphoribosylanthranilate isomerase: trpF (B5T_02634).
4) 1-(2-Carboxyphenylamino)-1-deoxy-D-ribulose 5-phosphate <=> Indoleglycerol phosphate. 1-(2-Carboxyphenylamino)-1-deoxy-D-ribulose 5-phosphate <=> Indoleglycerol phosphate + CO2 + H2O (R03508, EC 4.1.1.48). Catalysed by indole-3-glycerol phosphate synthase: trpC (B5T_01000).
5) Indoleglycerol phosphate <=> L-Tryptophan. L-Serine + Indoleglycerol phosphate <=> L-Tryptophan + D-Glyceraldehyde 3-phosphate + H2O (R02722, EC 4.2.1.20). Catalysed by tryptophan synthase alpha chain: trpA (B5T_02632); tryptophan synthase beta chain: trpB (B5T_02633); tryptophan synthase beta chain: trpB-1 (B5T_01973).

Tyrosine biosynthesis, chorismate => arogenate => tyrosine (module M00040, partly present):
1) Chorismate <=> Prephenate (R01715, EC 5.4.99.5). Catalysed by chorismate mutase / prephenate dehydratase: pheA (B5T_02978).
2) Prephenate => L-Arogenate. Reaction R01731. No gene is listed for this step.
3) L-Arogenate => L-Tyrosine. L-Arogenate + NAD+ <=> L-Tyrosine + CO2 + NADH + H+ (R00732, EC 1.3.1.43). Catalysed by cyclohexadieny/prephenate dehydrogenase / 3-phosphoshikimate 1-carboxyvinyltransferase: tyrA.

Further reactions:
- Prephenate => Phenylpyruvate. Prephenate <=> Phenylpyruvate + H2O + CO2 (R01373, EC 4.2.1.51). Catalysed by chorismate mutase / prephenate dehydratase: pheA.
- Phenylpyruvate <=> L-Phenylalanine. L-Phenylalanine + 2-Oxoglutarate <=> Phenylpyruvate + L-Glutamate (R00694, EC 2.6.1.1, 2.6.1.9). Catalysed by aspartate aminotransferase: B5T_00409, aspC (B5T_01761); histidinol-phosphate aminotransferase: hisC-2 (B5T_02977), hisC-1 (B5T_03565).
- Prephenate <=> 3-(4-Hydroxyphenyl)pyruvate. Prephenate + NAD+ <=> 3-(4-Hydroxyphenyl)pyruvate + CO2 + NADH + H+ (R01728, EC 1.3.1.12). Catalysed by cyclohexadieny/prephenate dehydrogenase / 3-phosphoshikimate 1-carboxyvinyltransferase: tyrA.
- 3-(4-Hydroxyphenyl)pyruvate <=> L-Tyrosine. L-Tyrosine + 2-Oxoglutarate <=> 3-(4-Hydroxyphenyl)pyruvate + L-Glutamate (R00734, EC 2.6.1.1, 2.6.1.9). Catalysed by aspartate aminotransferase: B5T_00409, aspC; histidinol-phosphate aminotransferase: hisC-2, hisC-1.
- L-Arogenate => L-Phenylalanine. L-Arogenate <=> L-Phenylalanine + H2O + CO2 (R00691, EC 4.2.1.51). Catalysed by chorismate mutase / prephenate dehydratase: pheA.
- Shikimate <=> 3-Dehydroshikimate. Shikimate + PQQ <=> 3-Dehydroshikimate + PQQH2 (R02415, EC 1.1.5.8). Catalysed by quinate dehydrogenase (quinone): B5T_01333.
- Indoleglycerol phosphate <=> Indole. Indoleglycerol phosphate <=> Indole + D-Glyceraldehyde 3-phosphate (R02340, EC 4.2.1.20). Catalysed by tryptophan synthase alpha chain: trpA; tryptophan synthase beta chain: trpB; tryptophan synthase beta chain: trpB-1.
- Indole => L-Tryptophan. L-Serine + Indole <=> L-Tryptophan + H2O (R00674, EC 4.2.1.20). Catalysed by tryptophan synthase alpha chain: trpA; tryptophan synthase beta chain: trpB; tryptophan synthase beta chain: trpB-1.
- Quinate <=> 3-Dehydroquinate. Quinate + PQQ <=> PQQH2 + 3-Dehydroquinate (R01873, EC 1.1.5.8). Catalysed by quinate dehydrogenase (quinone): B5T_01333.

Modules complete in this genome:
- Shikimate pathway, phosphoenolpyruvate + erythrose-4P => chorismate (M00022)
- Tryptophan biosynthesis, chorismate => tryptophan (M00023)
